Organism: Haloactinospora alba. Proteins placed by automatic annotation (unreviewed entries).

Sub-pathway: 2-amino-4-hydroxy-6-hydroxymethyl-7,8-dihydropteridine diphosphate from 7,8-dihydroneopterin triphosphate
Step 3 of 4: dihydroneopterin aldolase (EC 4.1.2.25). Genes: FHX37_3169 (A0A543NMW5)
  7,8-dihydroneopterin = 6-hydroxymethyl-7,8-dihydropterin + glycolaldehyde [RHEA:10540]
Step 4 of 4: 2-amino-4-hydroxy-6-hydroxymethyldihydropteridine diphosphokinase (EC 2.7.6.3). Genes: FHX37_3168 (A0A543NMV4)
  6-hydroxymethyl-7,8-dihydropterin + ATP = (7,8-dihydropterin-6-yl)methyl diphosphate + AMP + H(+) [RHEA:11412]

Sub-pathway: 7,8-dihydrofolate from 2-amino-4-hydroxy-6-hydroxymethyl-7,8-dihydropteridine diphosphate and 4-aminobenzoate
Step 1 of 2: dihydropteroate synthase (EC 2.5.1.15). Genes: FHX37_3171 (A0A543NMX0)
  (7,8-dihydropterin-6-yl)methyl diphosphate + 4-aminobenzoate = 7,8-dihydropteroate + diphosphate [RHEA:19949]

Not placed at a step:
Other members. Genes: FHX37_1428 (A0A543NI60)

Pathway: tetrahydrofolate biosynthesis (cofactor biosynthesis) in Haloactinospora alba.
